S-adenosyl-L-methionine biosynthesis in Grifola frondosa

Class: Amino-acid biosynthesis. Proteins placed by automatic annotation (unreviewed entries).

Other members. Genes: mat2b (A0H81_12643, A0A1C7LTH5)
